One subsystem of EMBL GEMs Pyrinomonas methylaliphatogenes type strain K22, a genome-scale metabolic model of Pyrinomonas methylaliphatogenes type strain K22: 25 reactions and 26 genes.
The model file names no subsystems; reactions are grouped by the subsystem or pathway that their identifiers have in BiGG, VMH, KEGG or MetaCyc, so a group may be only a fragment of its pathway.

1. Adenylosuccinate synthase, EC 6.3.4.4
   L-Aspartate + GTP + IMP -> N6-(1,2-Dicarboxyethyl)-AMP + GDP + 2 H+ + Phosphate  (cytosol)
   Genes: WP_041975974.1

2. Adenylsuccinate lyase, EC 4.3.2.2
   N6-(1,2-Dicarboxyethyl)-AMP <-> AMP + Fumarate  (cytosol)
   Genes: WP_041978705.1

3. Adenylosuccinate lyase, EC 4.3.2.2
   (S)-2-[5-Amino-1-(5-phospho-D-ribosyl)imidazole-4-carboxamido]succinate <-> 5-Amino-1-(5-Phospho-D-ribosyl)imidazole-4-carboxamide + Fumarate  (cytosol)
   Genes: WP_041978705.1

4. Phosphoribosylaminoimidazolecarboxamide formyltransferase, EC 2.1.2.3
   10-Formyltetrahydrofolate + 5-Amino-1-(5-Phospho-D-ribosyl)imidazole-4-carboxamide <-> 5-Formamido-1-(5-phospho-D-ribosyl)imidazole-4-carboxamide + 5,6,7,8-Tetrahydrofolate  (cytosol)
   Genes: WP_041977371.1

5. IMP cyclohydrolase, EC 3.5.4.10
   H2O + IMP <-> 5-Formamido-1-(5-phospho-D-ribosyl)imidazole-4-carboxamide  (cytosol)
   Genes: WP_041977371.1

6. Phosphoribosylglycinamide formyltransferase, EC 2.1.2.2
   10-Formyltetrahydrofolate + N1-(5-Phospho-D-ribosyl)glycinamide <-> N2-Formyl-N1-(5-phospho-D-ribosyl)glycinamide + H+ + 5,6,7,8-Tetrahydrofolate  (cytosol)
   Genes: WP_060635299.1

7. Phosphoribosylformylglycinamidine synthase, EC 6.3.5.3
   ATP + N2-Formyl-N1-(5-phospho-D-ribosyl)glycinamide + L-Glutamine + H2O -> ADP + 2-(Formamido)-N1-(5-phospho-D-ribosyl)acetamidine + L-Glutamate + H+ + Phosphate  (cytosol)
   Genes: WP_041978696.1 or WP_041978700.1

8. Phosphoribosylaminoimidazole synthase, EC 6.3.3.1
   ATP + 2-(Formamido)-N1-(5-phospho-D-ribosyl)acetamidine -> ADP + 5-amino-1-(5-phospho-D-ribosyl)imidazole + 2 H+ + Phosphate  (cytosol)
   Genes: WP_041974195.1

9. Phosphoribosylaminoimidazole carboxylase, EC 6.3.4.18
   5-amino-1-(5-phospho-D-ribosyl)imidazole + ATP + Bicarbonate -> 5-phosphoribosyl-5-carboxyaminoimidazole + ADP + H+ + Phosphate  (cytosol)
   Genes: WP_041973865.1

10. Phosphoribosylaminoimidazole carboxylase (mutase rxn), EC 5.4.99.18
   5-amino-1-(5-phospho-D-ribosyl)imidazole-4-carboxylate <-> 5-phosphoribosyl-5-carboxyaminoimidazole  (cytosol)
   Genes: WP_041973865.1 or WP_041977855.1

11. Aspartate carbamoyltransferase, EC 2.1.3.2
   L-Aspartate + Carbamoyl phosphate -> N-Carbamoyl-L-aspartate + H+ + Phosphate  (cytosol)
   Genes: WP_083437783.1

12. Dihydroorotase, EC 3.5.2.3
   (S)-Dihydroorotate + H2O <-> N-Carbamoyl-L-aspartate + H+  (cytosol)
   Genes: WP_041974507.1 or WP_041977342.1 or WP_083437848.1

13. CTP synthase (glutamine), EC 6.3.4.2
   ATP + L-Glutamine + H2O + UTP -> ADP + CTP + L-Glutamate + 2 H+ + Phosphate  (cytosol)
   Genes: WP_041973305.1

14. Dihydoorotic acid dehydrogenase (quinone8)
   (S)-Dihydroorotate + Ubiquinone-8 -> Orotate + Ubiquinol-8  (cytosol)
   Genes: WP_041979153.1

15. Orotate phosphoribosyltransferase, EC 2.4.2.10
   Orotidine 5'-phosphate + Diphosphate <-> Orotate + 5-Phospho-alpha-D-ribose 1-diphosphate  (cytosol)
   Genes: WP_041973053.1 or WP_041976161.1

16. Glutamine phosphoribosyldiphosphate amidotransferase, EC 2.4.2.14
   L-Glutamine + H2O + 5-Phospho-alpha-D-ribose 1-diphosphate -> L-Glutamate + Diphosphate + 5-Phospho-beta-D-ribosylamine  (cytosol)
   Genes: WP_041973053.1 or WP_041974543.1

17. Phosphoribosylglycinamide synthase, EC 6.3.4.13
   ATP + Glycine + 5-Phospho-beta-D-ribosylamine <-> ADP + N1-(5-Phospho-D-ribosyl)glycinamide + H+ + Phosphate  (cytosol)
   Genes: WP_041977654.1

18. Dihydroorotic acid (menaquinone-8)
   (S)-Dihydroorotate + Menaquinone 8 -> Menaquinol 8 + Orotate  (cytosol)
   Genes: WP_041979153.1

19. Dihydoorotic acid dehydrogenase  irreversible, EC 1.3.99.11
   (S)-Dihydroorotate + O2 -> Hydrogen peroxide + Orotate  (cytosol)
   Genes: WP_041979153.1

20. IMP dehydrogenase, EC 1.1.1.205
   H2O + IMP + Nicotinamide adenine dinucleotide -> H+ + Nicotinamide adenine dinucleotide - reduced + Xanthosine 5'-phosphate  (cytosol)
   Genes: WP_041977780.1 or WP_060635770.1

21. GMP synthase, EC 6.3.5.2
   ATP + Ammonium + Xanthosine 5'-phosphate -> AMP + GMP + 2 H+ + Diphosphate  (cytosol)
   Genes: WP_041972989.1 or WP_041974711.1

22. Guanylate kinase  GMPdATP, EC 2.7.4.8
   DATP + GMP <-> DADP + GDP  (cytosol)
   Genes: WP_041977212.1

23. GMP synthase, EC 6.3.5.2
   ATP + L-Glutamine + H2O + Xanthosine 5'-phosphate -> AMP + L-Glutamate + GMP + 2 H+ + Diphosphate  (cytosol)
   Genes: WP_041972989.1 or WP_041974711.1

24. Orotidine-5'-phosphate decarboxylase, EC 4.1.1.23
   H+ + Orotidine 5'-phosphate -> CO2 + UMP  (cytosol)
   Genes: WP_041974229.1

25. Phosphoribosylaminoimidazolesuccinocarboxamide synthase, EC 6.3.2.6
   5-amino-1-(5-phospho-D-ribosyl)imidazole-4-carboxylate + L-Aspartate + ATP -> (S)-2-[5-Amino-1-(5-phospho-D-ribosyl)imidazole-4-carboxamido]succinate + ADP + H+ + Phosphate  (cytosol)
   Genes: WP_041975161.1

Genes: WP_041978705.1, WP_041975974.1, WP_041977371.1, WP_041973865.1, WP_041977855.1, WP_083437783.1, WP_041973305.1, WP_041979153.1, WP_041974507.1, WP_041977342.1, WP_083437848.1, WP_060635299.1, WP_041977212.1, WP_041973053.1, WP_041974543.1, WP_041972989.1, WP_041974711.1, WP_041977780.1, WP_060635770.1, WP_041974229.1, WP_041976161.1, WP_041977654.1, WP_041974195.1, WP_041975161.1, WP_041978696.1, WP_041978700.1

Subsystem: Purine and Pyrimidine Biosynthesis